2-deoxy-D-ribose 1-phosphate degradation in Fundicoccus ignavus

Class: Carbohydrate degradation. Proteins placed by automatic annotation (unreviewed entries).

Sub-pathway: D-glyceraldehyde 3-phosphate and acetaldehyde from 2-deoxy-alpha-D-ribose 1-phosphate
Step 2 of 2: deoxyribose-phosphate aldolase (EC 4.1.2.4). Genes: deoC (GIY09_03285, A0A6I2GE60)
  2-deoxy-D-ribose 5-phosphate = D-glyceraldehyde 3-phosphate + acetaldehyde [RHEA:12821]
